One subsystem of AGORA2 Propionibacterium propionicum F0230a, a genome-scale metabolic model of Propionibacterium propionicum F0230a, version 2.01: 17 reactions and 17 genes.
Reactions are grouped by the subsystem they have in other AGORA2 strains.

reaction | equation | compartment | EC | gene rule | PMID
Adenosylhomocysteinase | S-Adenosyl-L-homocysteine + H2O ⇌ Adenosine + L-homocysteine | cytoplasm | 3.3.1.1 | g.27741.CDS.135 | -
Cystathionine Beta-Synthase | L-homocysteine + L-serine → L-cystathionine + H2O | cytoplasm | 4.2.1.22 | 767029.3.2074_5.peg | -
cystathionine b-lyase | L-cystathionine + H2O → L-homocysteine + Ammonium + Pyruvate | cytoplasm | 4.4.1.8 | 767029.3.2777_12.peg | -
Methionine Synthase | 5-Methyltetrahydrofolate + L-homocysteine → H+ + L-methionine + 5,6,7,8-Tetrahydrofolate | cytoplasm | 2.1.1.13 | 767029.3.1562.peg | -
Methionine Adenosyltransferase | ATP + H2O + L-methionine → S-Adenosyl-L-methionine + phosphate + Diphosphate | cytoplasm | 2.5.1.6 | g.27741.CDS.1249 | -
L-methionine-S-oxide reductase, reversible | L-Methionine Sulfoxide + Reduced thioredoxin ⇌ H2O + L-methionine + Oxidized thioredoxin | cytoplasm | 1.8.4.13, 1.8.4.14 | g.27741.CDS.733 | -
cysteine synthase (Thiosulfate) | O-Acetyl-L-serine + Reduced thioredoxin + thiosulfate(2-) ⇌ Acetate + L-cysteine + H+ + Sulfite + Oxidized thioredoxin | cytoplasm | 2.5.1.47 | 767029.3.peg.2074 | -
O-Acetyl-L-homoserine succinate-lyase (adding cysteine) | O-Acetyl-L-homoserine + L-cysteine → Acetate + L-cystathionine + H+ | cytoplasm | 2.5.1.48 | 767029.3.699.peg | -
O-succinylhomoserine lyase reversible | L-cysteine + O-Succinyl-L-homoserine ⇌ L-cystathionine + H+ + Succinate | cytoplasm | 4.2.99.9 | 767029.3.peg.699 | -
homoserine O-trans-acetylase | Acetyl-CoA + L-homoserine ⇌ O-Acetyl-L-homoserine + CoA | cytoplasm | 2.3.1.31 | 767029.3.1544.peg | -
3-Mercaptolactate:NAD+ Oxidoreductase | 3-Mercaptolactate + NAD+ ⇌ H+ + 3-mercaptopyruvate + NADH | cytoplasm | 1.1.1.27 | g.27741.CDS.746 or g.27741.CDS.1659 | -
3-Mercaptopyruvate Sulfurtransferase | hydrogen cyanide + 3-mercaptopyruvate → H+ + Pyruvate + thiocyanate | cytoplasm | 2.8.1.2 | g.27741.CDS.1623 | -
Serine acetyltransferase (EC 2.3.1.30) | Acetyl-CoA + L-serine → O-Acetyl-L-serine + CoA | cytoplasm | 2.3.1.30 | 767029.3.2647_3.peg or 767029.3.908_1.peg | -
cysteine synthase | O-Acetyl-L-serine + Hydrogen sulfide → Acetate + L-cysteine + H+ | cytoplasm | 2.5.1.47 | 767029.3.2074_5.peg | -
O-succinylhomoserine lyase (H2S), irreversible | Hydrogen sulfide + O-Succinyl-L-homoserine → H+ + L-homocysteine + Succinate | cytoplasm | 4.2.99.9 | 767029.3.peg.699 | -
O-succinylhomoserine lyase (elimination) | H2O + O-Succinyl-L-homoserine → 2-Oxobutanoate + H+ + Ammonium + Succinate | cytoplasm | - | g.27741.CDS.5 | -
L-Serine Ammonia-Lyase Ec:4.3.1.17 | L-serine → Ammonium + Pyruvate | cytoplasm | 4.3.1.17 | g.27741.CDS.1477 | -

Subsystem: Methionine and cysteine metabolism